Organism: Physcomitrium patens
Source: MapMan bin assignment (PLAZA 5.0)

Genes assigned to this bin (18):
- LOC112272724 (putative inactive receptor kinase At2g26730)
- LOC112274431 (putative inactive receptor kinase At2g26730)
- LOC112274433 (putative inactive receptor kinase At2g26730)
- LOC112275392 (putative inactive receptor kinase At2g26730)
- LOC112277380 (putative leucine-rich repeat receptor-like protein kinase At1g68400)
- LOC112279539 (putative leucine-rich repeat receptor-like protein kinase IMK3)
- LOC112287183 (uncharacterized LOC112287183)
- LOC112288004 (putative leucine-rich repeat receptor-like protein kinase IMK3)
- LOC112288740 (putative inactive leucine-rich repeat receptor-like protein kinase At1g66830)
- LOC112291121 (putative inactive receptor kinase RLK902)
- LOC112291381 (brassinosteroid LRR receptor kinase BRL1)
- LOC112293721 (receptor protein kinase-like protein ZAR1)
- LOC112295426 (putative inactive receptor kinase At2g26730)
- LOC112295427 (putative inactive receptor kinase At2g26730)
- LOC112295844 (putative inactive receptor kinase At2g26730)
- LOC112295967 (putative inactive receptor kinase At2g26730)
- Pp3c15_23400
- Pp3c19_14630

MapMan bin: Protein modification > phosphorylation > TKL protein kinase superfamily > protein kinase (LRR-III)
Identifier: 18.4.1.3
Parent bin: Protein modification > phosphorylation > TKL protein kinase superfamily
